# RNA biosynthesis > RNA polymerase II-dependent transcription > transcription initiation > TFIIh basal transcription factor complex > CAK kinase module > scaffolding component TFB3

Organism: Brachypodium distachyon
Source: MapMan bin assignment (PLAZA 5.0)

Genes assigned to this bin (2):
- LOC100842017 (uncharacterized LOC100842017)
- LOC100823414 (uncharacterized LOC100823414)

Identifier: 15.3.3.5.2.3
Parent bin: RNA biosynthesis > RNA polymerase II-dependent transcription > transcription initiation > TFIIh basal transcription factor complex > CAK kinase module
